Organism: Rugosibacter aromaticivorans Ca6, genome GCF_000934545.1 (Betaproteobacteria); 2 of 3 orthologous groups of one pathway present.

- LipA, Lipoate synthase (COG0320; EC 2.8.1.8): PG1C_RS00165 (WP_202635448.1, 311 aa)
  [[Fe-S] cluster scaffold protein carrying a second [4Fe-4S](2+) cluster] + N(6)-octanoyl-L-lysyl-[protein] + 2 oxidized [2Fe-2S]-[ferredoxin] + 2 S-adenosyl-L-methionine + 4 H(+) = [[Fe-S] cluster scaffold protein] + N(6)-[(R)-dihydrolipoyl]-L-lysyl-[protein] + 4 Fe(3+) + 2 hydrogen sulfide + 2 5'-deoxyadenosine + 2 L-methionine + 2 reduced [2Fe-2S]-[ferredoxin]
- LipB, Lipoate-protein ligase B (COG0321; EC 2.3.1.181): PG1C_RS00160 (WP_284431832.1, 192 aa)
  octanoyl-[ACP] + L-lysyl-[protein] = N(6)-octanoyl-L-lysyl-[protein] + holo-[ACP] + H(+)
Not found in this genome: LplA (COG0095)

Pathway or system: Lipoate biosynthesis.
